Pathway: Homologous recombination - Sorex fumeus (smoky shrew)
KEGG pathway sfum03440
Organism: Sorex fumeus (smoky shrew) (Eukaryotes > Animals > Mammals > Eulipotyphla)
Projected from a reference pathway through KEGG orthologs, so not all of it need apply to this organism.
Class: Genetic Information Processing > Replication and repair

[Interactions and regulation (reference wiring, genes placed by orthology)]
  ATM phosphorylates BRCA1.
  BRCA1 binds BRIP1, BARD1, PALB2 and ABRAXAS1.
  BRCA1 is linked to BRCA2 and SEM1 (relation type not given).
  BRIP1 binds TOPBP1.
  BRCA2 binds SEM1.
  PALB2 binds BRCA2.
  RAD50 binds MRE11.
  RAD50 is linked to NBN (relation type not given).
  BABAM1 binds BABAM2, BRCC3 and ABRAXAS1.
  BABAM1 is linked to UIMC1 (relation type not given).
  SYCP3 inhibits BRCA2.

[Genes]
  PNPT1 (130031755): (RefSeq) polyribonucleotide nucleotidyltransferase 1, mitochondrial [K00962; EC 2.7.7.8]
  CDK1 (130017244): (RefSeq) cyclin-dependent kinase 1 [K02087; EC 2.7.11.22, 2.7.11.23]
  CDK2 (130029159): (RefSeq) cyclin-dependent kinase 2 isoform X1 [K02206; EC 2.7.11.22]
  MCM5 (130044868): (RefSeq) DNA replication licensing factor MCM5 [K02209; EC 5.6.2.3]
  MCM7 (130036443): (RefSeq) DNA replication licensing factor MCM7 isoform X1 [K02210; EC 5.6.2.3]
  MCM4 (130021666): (RefSeq) DNA replication licensing factor MCM4 [K02212; EC 5.6.2.3]
  CHEK1 (130024250): (RefSeq) serine\/threonine-protein kinase Chk1 [K02216; EC 2.7.11.1]
  POLD1 (130043553): (RefSeq) DNA polymerase delta catalytic subunit [K02327; EC 2.7.7.7]
  POLD2 (130022686): DNA polymerase delta subunit 2 [K02328]
  MCM2 (130037551): (RefSeq) DNA replication licensing factor MCM2 [K02540; EC 5.6.2.3]
  MCM3 (130038814): (RefSeq) DNA replication licensing factor MCM3 [K02541; EC 5.6.2.3]
  MCM6 (130026812): (RefSeq) DNA replication licensing factor MCM6 [K02542; EC 5.6.2.3]
  RAD1 (130021342): (RefSeq) cell cycle checkpoint protein RAD1 [K02830; EC 3.1.11.2]
  SSBP1 (130032336): single-strand DNA-binding protein [K03111]
  130033539: single-strand DNA-binding protein [K03111]
  TOP3B (130029754): (RefSeq) DNA topoisomerase 3-beta-1 [K03165; EC 5.6.2.1]
  TOP3A (130044424): (RefSeq) DNA topoisomerase 3-alpha isoform X1 [K03165; EC 5.6.2.1]
  POLD3 (130025057): DNA polymerase delta subunit 3 [K03504]
  POLD4 (130040060): DNA polymerase delta subunit 4 [K03505]
  TP53 (130024222): tumor protein p53 [K04451]
  RAD51 (130041794): (RefSeq) DNA repair protein RAD51 homolog 1 isoform X1 [K04482]
  ATM (130016902): (RefSeq) serine-protein kinase ATM isoform X1 [K04728; EC 2.7.11.1]
  ATR (130023434): (RefSeq) serine\/threonine-protein kinase ATR [K06640; EC 2.7.11.1]
  CHEK2 (130025781): (RefSeq) serine\/threonine-protein kinase Chk2 [K06641; EC 2.7.11.1]
  RAD17 (130021719): cell cycle checkpoint protein [K06662]
  RPA1 (130036110): replication factor A1 [K07466]
  130025372: DNA mismatch repair protein MLH1 [K08734]
  MLH1 (130037322): DNA mismatch repair protein MLH1 [K08734]
  MSH6 (130028957): DNA mismatch repair protein MSH6 [K08737]
  BRCA2 (130017217): breast cancer 2 susceptibility protein [K08775]
  MUS81 (130040017): crossover junction endonuclease MUS81 [K08991; EC 3.1.22.-]
  SLX4 (130042880): structure-specific endonuclease subunit SLX4 (BTB/POZ domain-containing protein 12) [K10484]
  UBE2N (130025685): (RefSeq) ubiquitin-conjugating enzyme E2 N [K10580; EC 2.3.2.23]
  HERC2 (130033098): (RefSeq) E3 ubiquitin-protein ligase HERC2 isoform X1 [K10595; EC 2.3.2.26]
  BRCA1 (130035946): (RefSeq) breast cancer type 1 susceptibility protein isoform X1 [K10605; EC 2.3.2.27]
  RAD18 (130037269): (RefSeq) E3 ubiquitin-protein ligase RAD18 [K10627; EC 2.3.2.27]
  RNF8 (130044733): (RefSeq) E3 ubiquitin-protein ligase RNF8 isoform X1 [K10667; EC 2.3.2.27]
  BARD1 (130021059): BRCA1-associated RING domain protein 1 [K10683]
  UBE2V1 (130017717): ubiquitin-conjugating enzyme E2 variant [K10704]
  UBE2V2 (130022698): ubiquitin-conjugating enzyme E2 variant [K10704]
  130034283: ubiquitin-conjugating enzyme E2 variant [K10704]
  TOPBP1 (130030646): topoisomerase (DNA) II binding protein 1 [K10728]
  RECQL4 (130033623): (RefSeq) ATP-dependent DNA helicase Q4 [K10730; EC 5.6.2.4]
  RPA2 (130031354): replication factor A2 [K10739]
  RPA3 (130027328): replication factor A3 [K10740]
  DNA2 (130022606): (RefSeq) DNA replication ATP-dependent helicase\/nuclease DNA2 [K10742; EC 5.6.2.3, 3.1.-.-]
  EXO1 (130045425): exonuclease 1 [K10746; EC 3.1.-.-]
  LIG1 (130043623): (RefSeq) DNA ligase 1 isoform X1 [K10747; EC 6.5.1.1, 6.5.1.6, 6.5.1.7]
  MRE11 (130024463): double-strand break repair protein MRE11 [K10865]
  RAD50 (130033131): DNA repair protein RAD50 [K10866; EC 3.6.-.-]
  NBN (130044892): nibrin [K10867]
  RAD51B (130041783): RAD51-like protein 1 [K10869]
  RAD51C (130035736): RAD51-like protein 2 [K10870]
  RAD51D (130035729): RAD51-like protein 3 [K10871]
  RAD52 (130027208): DNA repair and recombination protein RAD52 [K10873]
  RAD54L (130039098): DNA repair and recombination protein RAD54 and RAD54-like protein [K10875; EC 5.6.2.-]
  RAD54B (130019665): DNA repair and recombination protein RAD54B [K10877; EC 5.6.2.-]
  XRCC2 (130042667): DNA-repair protein XRCC2 [K10879]
  SEM1 (130027566): (RefSeq) 26S proteasome complex subunit SEM1 [K10881]
  FANCM (130041598): fanconi anemia group M protein [K10896]
  PALB2 (130046000): partner and localizer of BRCA2 [K10897]
  WRN (130025962): (RefSeq) bifunctional 3'-5' exonuclease\/ATP-dependent helicase WRN [K10900; EC 5.6.2.4]
  RECQL5 (130045286): (RefSeq) ATP-dependent DNA helicase Q5 [K10902; EC 5.6.2.4]
  HUS1 (130045370): HUS1 checkpoint protein [K10903]
  ATRIP (130037659): ATR interacting protein [K10905]
  RMI1 (130031260): RecQ-mediated genome instability protein 1 [K10990]
  RAD9A (130040056): (RefSeq) cell cycle checkpoint control protein RAD9A isoform X1 [K10994; EC 3.1.11.2]
  RTEL1 (130017420): (RefSeq) regulator of telomere elongation helicase 1 [K11136; EC 5.6.2.3]
  130016791: histone H2A [K11251]
  130019368: histone H2A [K11251]
  130021537: histone H2A [K11251]
  130021960: histone H2A [K11251]
  130022692: histone H2A [K11251]
  130022732: histone H2A [K11251]
  130023599: histone H2A [K11251]
  130028068: histone H2A [K11251]
  130028177: histone H2A [K11251]
  130030687: histone H2A [K11251]
  130032791: histone H2A [K11251]
  130038218: histone H2A [K11251]
  130040248: histone H2A [K11251]
  130040249: histone H2A [K11251]
  130040250: histone H2A [K11251]
  130040274: histone H2A [K11251]
  130040275: histone H2A [K11251]
  130040276: histone H2A [K11251]
  130040277: histone H2A [K11251]
  130040279: histone H2A [K11251]
  130040293: histone H2A [K11251]
  130040297: histone H2A [K11251]
  130040306: histone H2A [K11251]
  130040307: histone H2A [K11251]
  130040308: histone H2A [K11251]
  130040309: histone H2A [K11251]
  130040318: histone H2A [K11251]
  130040713: histone H2A [K11251]
  130042440: histone H2A [K11251]
  PDS5B (130017210): sister chromatid cohesion protein PDS5 [K11267]
  PDS5A (130033954): sister chromatid cohesion protein PDS5 [K11267]
  130037595: histone H1.10 [K11275]
  H1-2 (130040271): histone H1.2 [K11275]
  BRCC3 (130036934): BRCA1/BRCA2-containing complex subunit 3 [K11864; EC 3.4.19.-]
  BABAM2 (130032003): BRCA1-A complex subunit BRE [K12173]
  SLX1A (130046026): structure-specific endonuclease subunit SLX1 [K15078; EC 3.6.1.-]
  PIF1 (130035327): (RefSeq) ATP-dependent DNA helicase PIF1 [K15255; EC 5.6.2.3]
  GEN1 (130033085): holliday junction resolvase GEN1/YEN1 [K15338; EC 3.1.-.-]
  BRIP1 (130035561): (RefSeq) LOW QUALITY PROTEIN: Fanconi anemia group J protein [K15362; EC 5.6.2.3]
  PIAS4 (130028911): (RefSeq) E3 SUMO-protein ligase PIAS4 [K16065; EC 2.3.2.27]
  SYCP3 (130028680): synaptonemal complex protein 3 [K19528]
  ABRAXAS1 (130020547): BRCA1-A complex subunit Abraxas [K20774]
  UIMC1 (130022392): BRCA1-A complex subunit RAP80 [K20775]
  BABAM1 (130028949): BRISC and BRCA1-A complex member 1 [K20776]
  RNF168 (130030539): (RefSeq) E3 ubiquitin-protein ligase RNF168 [K20779; EC 2.3.2.31]
  MDC1 (130035764): mediator of DNA damage checkpoint protein 1 [K20780]
  TP53BP1 (130041342): tumor suppressor p53-binding protein 1 [K20915]
  NSMCE2 (130019944): E3 SUMO-protein ligase NSE2 [K22756; EC 2.3.2.-]
  FIGNL1 (130045378): fidgetin-like protein 1 [K22766; EC 5.6.2.-]
  SMC5 (130028040): structural maintenance of chromosomes protein 5 [K22803]
  SMC6 (130033075): structural maintenance of chromosomes protein 6 [K22804]
  SPIDR (130020399): DNA repair-scaffolding protein [K22806]
  NSMCE1 (130046017): (RefSeq) non-structural maintenance of chromosomes element 1 homolog [K22817; EC 2.3.2.27]
  NSMCE3 (130032850): non-structural maintenance of chromosomes element 3 [K22823]
  NSMCE4A (130029660): non-structural maintenance of chromosomes element 4 [K22825]
  ZSWIM7 (130043444): zinc finger SWIM domain-containing protein 7 [K25770]
